Organism: Triticum urartu
Source: WheataCyc enzyme list, placed on PMN pathways by enzyme name (computationally predicted pathway/genome database)

Steps:
1. DIBOA-β-D-glucoside + dioxygen + 2-oxoglutarate => TRIBOA-β-D-glucoside + succinate + CO2 (EC 1.14.11.59)
   enzyme: DIMBOA-glucoside dioxygenase, encoded by TuG1812G0700004757.01, TuG1812G0200000325.01, TuG1812G0200000410.01, TuG1812G0200000650.01, TuG1812G0200000785.01, TuG1812G0400000095.01
2. S-adenosyl-L-methionine + TRIBOA-β-D-glucoside => DIMBOA-β-D-glucoside + S-adenosyl-L-homocysteine + H+ (EC 2.1.1.241)
   no enzyme is linked to this step in the database

Genes (6): TuG1812G0700004757.01, TuG1812G0200000325.01, TuG1812G0200000410.01, TuG1812G0200000650.01, TuG1812G0200000785.01, TuG1812G0400000095.01

This is the pathway DIMBOA-glucoside biosynthesis

Identifier: PWY-6950
Synonyms: DIMBOA biosynthesis
Pathway class: Phytoalexin Biosynthesis
Linked pathways: DIMBOA-β-D-glucoside -> S-adenosyl-L-methionine + DIMBOA-β-D-glucoside => H+ + HMDBOA-Glc + S-adenosyl-L-homocysteine; DIBOA-glucoside biosynthesis
Expected taxonomic range: Magnoliopsida
Expected taxonomic range: Magnoliopsida
References: PMID 18192444, 12359519, 19577780, 10804466, 12239364

Summary (from the reference record of this pathway):
General Background Benzoxazinoids were identified in the early 1960s as secondary metabolites of the grasses (including the major agricultural crops maize (Zea mays), wheat (Triticum aestivum), and rye (Secale cereale)) that function as natural pesticides and exhibit allelopathic properties [PMID 10804466]. Benzoxazinoids are synthesized in two subfamilies of the Poaceae and sporadically in single species of the dicots [PMID 19577780]. They play an important role in defense against pests such as insects, pathogenic fungi and bacteria. The most common benzoxazinoids are DIBOA and DIMBOA. Since the aglycone benzoxazinoids are autotoxic, they are stored in glucosylated forms that have reduced chemical reactivity [PMID 10804466]. The glucosides are stored in the vacuoles [PMID 12239364]. This allows the plants to store the toxic compounds in anticipation of pathogen attacks, prompting the suggestion to name these compounds "phytoanticipins". For the sythesis of DIBOA-β-D-glucoside, please see DIBOA-glucoside biosynthesis. About This Pathway While DIBOA is the main benzoxazinoid in some plants, including barley, in most other benzoxazinoid-producing plants, such as maize, DIBOA-β-D-glucoside is further converted to DIMBOA-β-D-glucoside [PMID 19577780] by a two-step hydroxylation/methylation at position C7, catalyzed by Bx6 and Bx7, respectively [PMID 18192444]. In addition, DIMBOA-β-D-glucoside has been reported to be further methylated in maize into HMDBOA-glucoside [PMID 12359519]. HMDBOA-glucoside is relatively lipophilic amongst benzoxazinoid glucosides, a property that may affect its absorption by pathogens at the site of interaction [PMID 12359519]. A number of defense reaction elicitors (chitin and chitosan fragments, heavy metal ions such as copper and jasmonic acid) have been shown to lead to the production of HDMBOA-glucoside in wheat, maize and Job's Tears plants [PMID 11314951, 12359519].
